# Pld3
Organism: Mus musculus (translated from human by orthology)
Identifier: O35405
Protein name: 5'-3' exonuclease PLD3

Regulation collected from pathway and interaction resources:
1. Ar (Androgen receptor) regulates transcription of Pld3 [HTRIdb; PMID 20610535]